EMBL GEMs Capnocytophaga gingivalis ATCC 33624: Oxidative Phosphorylation
Organism: Capnocytophaga gingivalis ATCC 33624
11 reactions and 10 genes.
The model file names no subsystems; reactions are grouped by the subsystem or pathway that their identifiers have in BiGG, VMH, KEGG or MetaCyc, so a group may be only a fragment of its pathway.

1. Calcium transport via ABC system, EC 3.6.3.8
   ATP [cytosol] + H2O [cytosol] + Calcium [extracellular space] => ADP [cytosol] + Calcium [cytosol] + H+ [cytosol] + Phosphate [cytosol]
   Genes: WP_002669204.1

2. D-lactate dehydrogenase
   D-Lactate + Ubiquinone-8 => Pyruvate + Ubiquinol-8  (cytosol)
   Genes: WP_002668681.1

3. Pyruvate oxidase
   H2O + Pyruvate + Ubiquinone-8 => Acetate + CO2 + Ubiquinol-8  (cytosol)
   Genes: WP_002665390.1

4. L-Lactate dehydrogenase (ubiquinone), EC 1.1.2.3
   L-Lactate + Ubiquinone-8 => Pyruvate + Ubiquinol-8  (cytosol)
   Genes: CGC50_RS11645 [WP_002669402_1]

5. L-Lactate dehydrogenase (menaquinone), EC 1.1.2.3
   L-Lactate + Menaquinone 8 => Menaquinol 8 + Pyruvate  (cytosol)
   Genes: CGC50_RS11645 [WP_002669402_1]

6. NADPH Quinone Reductase (Ubiquinone-8)
   H+ + Nicotinamide adenine dinucleotide phosphate - reduced + Ubiquinone-8 => Nicotinamide adenine dinucleotide phosphate + Ubiquinol-8  (cytosol)
   Genes: WP_002668840.1

7. NADPH Quinone Reductase (Menaquinone-8)
   H+ + Menaquinone 8 + Nicotinamide adenine dinucleotide phosphate - reduced => Menaquinol 8 + Nicotinamide adenine dinucleotide phosphate  (cytosol)
   Genes: WP_002668840.1

8. NAD transhydrogenase, EC 1.6.1.3
   Nicotinamide adenine dinucleotide + Nicotinamide adenine dinucleotide phosphate - reduced => Nicotinamide adenine dinucleotide - reduced + Nicotinamide adenine dinucleotide phosphate  (cytosol)
   Genes: WP_002668582.1

9. Thioredoxin reductase (NADPH), EC 1.8.1.9
   H+ + Nicotinamide adenine dinucleotide phosphate - reduced + Oxidized thioredoxin => Nicotinamide adenine dinucleotide phosphate + Reduced thioredoxin  (cytosol)
   Genes: CGC50_RS02210 [WP_002667960_1] or WP_002669570.1 or WP_002669666.1 or (trxA [WP_002665982_1] and WP_002669666.1) or (CGC50_RS02210 [WP_002667960_1] and WP_002669666.1)

10. NADPH Quinone Reductase (2-Demethylmenaquinone-8)
   2-Demethylmenaquinone 8 + H+ + Nicotinamide adenine dinucleotide phosphate - reduced => 2-Demethylmenaquinol 8 + Nicotinamide adenine dinucleotide phosphate  (cytosol)
   Genes: WP_002668840.1

11. Thiosulfate Dehydrogenase Demethylmenaquinol 8  periplasm
   2-Demethylmenaquinol 8 [cytosol] + 2 H+ [periplasm] + Thiosulfate [periplasm] => 2-Demethylmenaquinone 8 [cytosol] + 2 H+ [cytosol] + Hydrogen sulfide [periplasm] + Sulfite [periplasm]